Ubiquinone biosynthesis in Pseudoalteromonas translucida TAC125

Class: Cofactor biosynthesis. Proteins placed by automatic annotation (unreviewed entries).

Other members. Genes: ubiK (PSHAa2763, Q3IJF3), ubiB (PSHAa2928, Q3IJV5), ubiJ (PSHAa2927, Q3IJV6), ubiF (PSHAa1047, Q3IK74), visC (PSHAa0564, Q3ILI2), ubiH (PSHAa0563, Q3ILI3)
